EMBL GEMs Peptoniphilus urinimassiliensis Marseille P3195: Alternate Carbon Metabolism
Organism: Peptoniphilus urinimassiliensis Marseille P3195
36 reactions and 20 genes.
The model file names no subsystems; reactions are grouped by the subsystem or pathway that their identifiers have in BiGG, VMH, KEGG or MetaCyc, so a group may be only a fragment of its pathway.

1. S-Propane-1,2-diol facilitated transport (12PPDt)
   (S)-Propane-1,2-diol [extracellular space] <=> (S)-Propane-1,2-diol [cytosol]

2. Lacaldehyde reductase (S-propane-1,2-diol forming) (LCARS), EC 1.1.1.77
   H+ + L-Lactaldehyde + Nicotinamide adenine dinucleotide - reduced <=> (S)-Propane-1,2-diol + Nicotinamide adenine dinucleotide  (cytosol)
   Genes: WP_077074461.1

3. Alcohol dehydrogenase (methanol) (ALCD1), EC 1.1.1.244
   Methanol + Nicotinamide adenine dinucleotide <=> Formaldehyde + H+ + Nicotinamide adenine dinucleotide - reduced  (cytosol)
   Genes: WP_077074642.1

4. N-acetyl-D-mannosamine kinase (AMANK), EC 2.7.1.60
   N-Acetyl-D-mannosamine + ATP => N-Acetyl-D-mannosamine 6-phosphate + ADP + H+  (cytosol)
   Genes: WP_077075720.1

5. N-acetylmannosamine 6-phosphate epimerase (AMANAPEr), EC 5.1.3.9
   N-Acetyl-D-mannosamine 6-phosphate <=> N-Acetyl-D-glucosamine 6-phosphate  (cytosol)

6. L-fucose isomerase (ARABDI), EC 5.3.1.3
   D Arabinose <=> D-Ribulose  (cytosol)
   Genes: WP_077075168.1

7. Beta-fructofuranosidase (FFSD), EC 3.2.1.26
   H2O + Sucrose 6-phosphate => D-Fructose + D-Glucose 6-phosphate  (cytosol)
   Genes: WP_077075327.1

8. Hexokinase (D-fructose:ATP) (HEX7), EC 2.7.1.4
   ATP + D-Fructose => ADP + D-Fructose 6-phosphate + H+  (cytosol)

9. Xylose isomerase (XYLI2), EC 5.3.1.5
   D-Glucose <=> D-Fructose  (cytosol)

10. Phosphoglucomutase (PGMT), EC 5.4.2.5
   D-Glucose 1-phosphate <=> D-Glucose 6-phosphate  (cytosol)
   Genes: WP_077074716.1 or WP_077075707.1

11. Galactokinase (GALKr), EC 2.7.1.6
   ATP + D-Galactose <=> ADP + Alpha-D-Galactose 1-phosphate + H+  (cytosol)
   Genes: WP_077074209.1

12. UDPglucose--hexose-1-phosphate uridylyltransferase (UGLT), EC 2.7.7.12
   Alpha-D-Galactose 1-phosphate + UDPglucose <=> D-Glucose 1-phosphate + UDPgalactose  (cytosol)

13. UDPglucose 4-epimerase (UDPG4E), EC 5.1.3.2
   UDPglucose <=> UDPgalactose  (cytosol)

14. Galactitol-1-phosphate dehydrogenase (GLTPD), EC 1.1.1.251, 1.1.1.
   Galactitol 1-phosphate + Nicotinamide adenine dinucleotide <=> H+ + Nicotinamide adenine dinucleotide - reduced + D-Tagatose 6-phosphate  (cytosol)

15. Phosphofructokinase (PFK_2), EC 2.7.1.56
   ATP + D-Tagatose 6-phosphate => ADP + H+ + D-Tagatose 1,6-biphosphate  (cytosol)
   Genes: WP_077074852.1

16. Tagatose-bisphosphate aldolase (TGBPA), EC 4.1.2.40
   D-Tagatose 1,6-biphosphate <=> Dihydroxyacetone phosphate + Glyceraldehyde 3-phosphate  (cytosol)

17. Glycerol-3-phosphate dehydrogenase (NADP) (G3PD2), EC 1.1.1.94
   Glycerol 3-phosphate + Nicotinamide adenine dinucleotide phosphate <=> Dihydroxyacetone phosphate + H+ + Nicotinamide adenine dinucleotide phosphate - reduced  (cytosol)
   Genes: WP_077075092.1

18. Glycerol dehydrogenase (GLYCDx), EC 1.1.1.6
   Glycerol + Nicotinamide adenine dinucleotide => Dihydroxyacetone + H+ + Nicotinamide adenine dinucleotide - reduced  (cytosol)
   Genes: WP_077074548.1

19. Glycerol kinase (GLYK), EC 2.7.1.30
   ATP + Glycerol => ADP + Glycerol 3-phosphate + H+  (cytosol)
   Genes: WP_083703373.1

20. Hydroxypyruvate reductase (NADH) (HPYRRx), EC 1.1.1.81
   H+ + Hydroxypyruvate + Nicotinamide adenine dinucleotide - reduced => (R)-Glycerate + Nicotinamide adenine dinucleotide  (cytosol)
   Genes: WP_077075218.1

21. Methylisocitrate lyase (MCITL2), EC 4.1.3.30
   Methylisocitrate <=> Pyruvate + Succinate  (cytosol)

22. Propanoyl-CoA: succinate CoA-transferase (PPCSCT), EC 2.8.3.1
   Propanoyl-CoA + Succinate => Propionate (n-C3:0) + Succinyl-CoA  (cytosol)
   Genes: WP_077074937.1

23. Acetate-CoA ligase (ADP-forming) (ACCOAL), EC 6.2.1.13
   ATP + Coenzyme A + Propionate (n-C3:0) => ADP + Phosphate + Propanoyl-CoA  (cytosol)

24. 2-methylcitrate synthase (MCITS), EC 2.3.3.5
   H2O + Oxaloacetate + Propanoyl-CoA => 2-Methylcitrate + Coenzyme A + H+  (cytosol)
   Genes: WP_077074348.1

25. Pyruvate synthase (POR3b)
   2-Oxobutanoate + Coenzyme A + Ferredoxin (oxidized form 4:2) <=> CO2 + H+ + Propanoyl-CoA + Ferredoxin (reduced form 4:2)  (cytosol)

26. Phosphate acetyltransferase (PTA2), EC 2.3.1.8
   Phosphate + Propanoyl-CoA => Coenzyme A + Propanoyl phosphate  (cytosol)
   Genes: WP_077075690.1

27. Propionate kinase (PPAKr), EC 2.7.2.15
   ADP + Propanoyl phosphate <=> ATP + Propionate (n-C3:0)  (cytosol)
   Genes: WP_077075209.1

28. Methylmalonyl-CoA mutase (MMM)
   Succinyl-CoA => (S)-Methylmalonyl-CoA  (cytosol)

29. Phosphoglycolate phosphatase (PGLYCP), EC 3.1.3.18
   2-Phosphoglycolate + H2O => Glycolate + Phosphate  (cytosol)
   Genes: WP_077075707.1

30. Glycolate oxidase (GLYCTO4)
   2-Demethylmenaquinone 8 + Glycolate => 2-Demethylmenaquinol 8 + Glyoxylate  (cytosol)

31. Phosphomannomutase (PMANM), EC 5.4.2.8
   D-Mannose 1-phosphate <=> D-Mannose 6-phosphate  (cytosol)
   Genes: WP_077075051.1

32. Phosphopentomutase 2 (deoxyribose) (PPM2), EC 5.4.2.7
   2-Deoxy-D-ribose 1-phosphate <=> 2-Deoxy-D-ribose 5-phosphate  (cytosol)

33. Deoxyribose-phosphate aldolase (DRPA), EC 4.1.2.4
   2-Deoxy-D-ribose 5-phosphate => Acetaldehyde + Glyceraldehyde 3-phosphate  (cytosol)
   Genes: WP_077075314.1

34. Aldehyde dehydrogenase (acetaldehyde, NAD) (ALDD2x), EC 1.2.1.5
   Acetaldehyde + H2O + Nicotinamide adenine dinucleotide => Acetate + 2 H+ + Nicotinamide adenine dinucleotide - reduced  (cytosol)
   Genes: WP_077074461.1

35. Ribokinase (RBK), EC 2.7.1.15
   ATP + D-Ribose => ADP + H+ + Alpha-D-Ribose 5-phosphate  (cytosol)
   Genes: WP_077075484.1

36. Sucrose hydrolyzing enzyme (SUCR), EC 3.2.1.48
   H2O + Sucrose => D-Fructose + D-Glucose  (cytosol)
   Genes: WP_077075327.1

Genes: WP_077074642.1, WP_077074461.1, WP_077075720.1, WP_077075168.1, WP_077075314.1, WP_077075327.1, WP_077075092.1, WP_077074209.1, WP_077074548.1, WP_083703373.1, WP_077075218.1, WP_077074348.1, WP_077074852.1, WP_077075707.1, WP_077074716.1, WP_077075051.1, WP_077075209.1, WP_077074937.1, WP_077075690.1, WP_077075484.1